Organism: Zhouia amylolytica AD3. Proteins placed by automatic annotation (unreviewed entries).

Sub-pathway: IMP from 5-formamido-1-(5-phospho-D-ribosyl)imidazole-4-carboxamide
Step 1 of 1: IMP cyclohydrolase (EC 3.5.4.10); phosphoribosylaminoimidazolecarboxamide formyltransferase (EC 2.1.2.3). Genes: purH (P278_32770, W2UKM4)
  IMP + H2O = 5-formamido-1-(5-phospho-D-ribosyl)imidazole-4-carboxamide [RHEA:18445]
  (6R)-10-formyltetrahydrofolate + 5-amino-1-(5-phospho-beta-D-ribosyl)imidazole-4-carboxamide = 5-formamido-1-(5-phospho-D-ribosyl)imidazole-4-carboxamide + (6S)-5,6,7,8-tetrahydrofolate [RHEA:22192]

Sub-pathway: N(1)-(5-phospho-D-ribosyl)glycinamide from 5-phospho-alpha-D-ribose 1-diphosphate
Step 2 of 2: phosphoribosylamine--glycine ligase (EC 6.3.4.13). Genes: purD (P278_28910, W2UL76)
  5-phospho-beta-D-ribosylamine + glycine + ATP = N(1)-(5-phospho-beta-D-ribosyl)glycinamide + ADP + phosphate + H(+) [RHEA:17453]

Sub-pathway: N(2)-formyl-N(1)-(5-phospho-D-ribosyl)glycinamide from N(1)-(5-phospho-D-ribosyl)glycinamide (10-formyl THF route)
Step 1 of 1: phosphoribosylglycinamide formyltransferase 1 (EC 2.1.2.2). Genes: purN (P278_26630, W2UKN5)
  N(1)-(5-phospho-beta-D-ribosyl)glycinamide + (6R)-10-formyltetrahydrofolate = N(2)-formyl-N(1)-(5-phospho-beta-D-ribosyl)glycinamide + (6S)-5,6,7,8-tetrahydrofolate + H(+) [RHEA:15053]

Sub-pathway: 5-amino-1-(5-phospho-D-ribosyl)imidazole from N(2)-formyl-N(1)-(5-phospho-D-ribosyl)glycinamide
Step 1 of 2: phosphoribosylformylglycinamidine synthase (EC 6.3.5.3). Genes: purL (P278_16990, W2URN3)
  N(2)-formyl-N(1)-(5-phospho-beta-D-ribosyl)glycinamide + L-glutamine + ATP + H2O = 2-formamido-N(1)-(5-O-phospho-beta-D-ribosyl)acetamidine + L-glutamate + ADP + phosphate + H(+) [RHEA:17129]
Step 2 of 2: phosphoribosylformylglycinamidine cyclo-ligase (EC 6.3.3.1). Genes: P278_19900 (W2UM52)
  2-formamido-N(1)-(5-O-phospho-beta-D-ribosyl)acetamidine + ATP = 5-amino-1-(5-phospho-beta-D-ribosyl)imidazole + ADP + phosphate + H(+) [RHEA:23032]

Sub-pathway: 5-amino-1-(5-phospho-D-ribosyl)imidazole-4-carboxylate from 5-amino-1-(5-phospho-D-ribosyl)imidazole (N5-CAIR route)
Step 1 of 2: 5-(carboxyamino)imidazole ribonucleotide synthase (EC 6.3.4.18). Genes: purK (P278_01330, W2UTN9)
  5-amino-1-(5-phospho-beta-D-ribosyl)imidazole + hydrogencarbonate + ATP = 5-carboxyamino-1-(5-phospho-D-ribosyl)imidazole + ADP + phosphate + 2 H(+) [RHEA:19317]
Step 2 of 2: 5-(carboxyamino)imidazole ribonucleotide mutase (EC 5.4.99.18). Genes: purE (P278_01320, W2UT77)
  5-carboxyamino-1-(5-phospho-D-ribosyl)imidazole + H(+) = 5-amino-1-(5-phospho-D-ribosyl)imidazole-4-carboxylate [RHEA:13193]

Sub-pathway: 5-amino-1-(5-phospho-D-ribosyl)imidazole-4-carboxamide from 5-amino-1-(5-phospho-D-ribosyl)imidazole-4-carboxylate
Step 1 of 2: phosphoribosylaminoimidazolesuccinocarboxamide synthase (EC 6.3.2.6). Genes: purC (P278_08040, W2UQL0)
  5-amino-1-(5-phospho-D-ribosyl)imidazole-4-carboxylate + L-aspartate + ATP = (2S)-2-[5-amino-1-(5-phospho-beta-D-ribosyl)imidazole-4-carboxamido]succinate + ADP + phosphate + 2 H(+) [RHEA:22628]
Step 2 of 2: adenylosuccinate lyase (EC 4.3.2.2). Genes: P278_16580 (W2UR29)
  N(6)-(1,2-dicarboxyethyl)-AMP = fumarate + AMP [RHEA:16853]
  (2S)-2-[5-amino-1-(5-phospho-beta-D-ribosyl)imidazole-4-carboxamido]succinate = 5-amino-1-(5-phospho-beta-D-ribosyl)imidazole-4-carboxamide + fumarate [RHEA:23920]

Pathway: IMP biosynthesis via de novo pathway (purine metabolism) in Zhouia amylolytica AD3.
